Organism: Pigmentiphaga aceris. Proteins placed by automatic annotation (unreviewed entries).

Member: pyruvate, water dikinase (EC 2.7.9.2). Genes: ppsA (FXN63_10840, A0A5C0AVP4)
  pyruvate + ATP + H2O = phosphoenolpyruvate + AMP + phosphate + 2 H(+) [RHEA:11364]
Member: glucose-6-phosphate isomerase (EC 5.3.1.9). Genes: pgi (FXN63_23200, A0A5C0B181)
  alpha-D-glucose 6-phosphate = beta-D-fructose 6-phosphate [RHEA:11816]
Member: triose-phosphate isomerase (EC 5.3.1.1). Genes: tpiA (FXN63_07480, A0A5C0AYR3)
  D-glyceraldehyde 3-phosphate = dihydroxyacetone phosphate [RHEA:18585]

Pathway: gluconeogenesis (carbohydrate biosynthesis) in Pigmentiphaga aceris.
